Type III secretion system in Haematobacter massiliensis OT1

Genome GCF_004328555.1 (Alphaproteobacteria); 5 of 37 orthologous groups present.

- MltE, Lytic murein transglycosylase or regulatory protein (may contain LysM/invasin domain), includes type III secretion system proteins IagB/IpgF/YsaH (COG0741): HmaOT1_RS01225 (WP_131389324.1, 385 aa), HmaOT1_RS01265 (WP_242685151.1, 193 aa), HmaOT1_RS04415 (WP_035708133.1, 192 aa), HmaOT1_RS04455 (WP_035708151.1, 651 aa), HmaOT1_RS08005 (WP_242685156.1, 245 aa), HmaOT1_RS15810 (WP_131389723.1, 236 aa), HmaOT1_RS17920 (WP_242685286.1, 187 aa), HmaOT1_RS19565 (WP_196216812.1, 384 aa), HmaOT1_RS19585 (WP_131389997.1, 206 aa)
- SctG, Type III secretion system pilotin YscW/InvH/MxiM, SctG/YbaY family (COG3126): HmaOT1_RS00390 (WP_165496645.1, 250 aa), HmaOT1_RS05350 (WP_051911336.1, 404 aa)
- SctL, Flagellar biosynthesis/Type III secretion system stator protein FliH/YscL/OrgB/HrpE, SctL family (COG1317): HmaOT1_RS13625 (WP_051911246.1, 192 aa)
- SctN, Flagellar biosynthesis/Type III secretion system ATPase FliI/YscN/InvC/EscN, SctN family (COG1157): HmaOT1_RS12555 (WP_035709164.1, 432 aa)
- SctQ, Flagellar biosynthesis/Type III secretion system protein FliN/YscQ/SpaO/HrcQ, SctQ family (COG1886): HmaOT1_RS13630 (WP_035712408.1, 91 aa)
Not found in this genome: FlgN (COG3418), LcrH (COG6021), LcrQ (COG6030), SctA (COG6009), SctB (COG6010), SctD (COG6011), SctE (COG5613), SctF (COG6012), SctI (COG6013), SctJ (COG4669), SctK (COG6014), SctO (COG6015), SctP (COG6016), SctR (COG4790), SctS (COG4794), SctT (COG4791), SctU (COG4792), SctV (COG4789), SctW (COG6017), SycN (COG6023), TyeA (COG6024), YlqH (COG2257), YopE (COG6025), YopH (COG5599), YopM (COG4886), YopP (COG6026), YopR (COG6028), YopT (COG6029), YscB (COG6020), YscE (COG6019), YscG (COG6018), YscX (COG6022)
